Pathway: Biosynthesis of unsaturated fatty acids - Bradyrhizobium sp. BTAi1
KEGG pathway bbt01040
Organism: Bradyrhizobium sp. BTAi1 (Prokaryotes > Bacteria > Alphaproteobacteria > Bradyrhizobium)
Derived from the reference map by orthology, which does not show that the pathway is active here.
Class: Metabolism > Lipid metabolism

## Reactions
* Palmitoyl-CoA => Hexadecanoic acid. Palmitoyl-CoA + H2O <=> CoA + Hexadecanoic acid (R01274, EC 3.1.2.2, 3.1.2.20, 3.1.2.-). Catalysed by acyl-CoA thioesterase I: tesA (BBta_0389); acyl-CoA thioesterase II: tesB (BBta_0297); acyl-CoA thioesterase: yciA (BBta_2218).
